Isopentenyl diphosphate biosynthesis via DXP pathway in Odoribacter laneus YIT 12061

Class: Isoprenoid biosynthesis. Proteins placed by automatic annotation (unreviewed entries).

Sub-pathway: isopentenyl diphosphate from 1-deoxy-D-xylulose 5-phosphate
Step 1 of 6: 1-deoxy-D-xylulose-5-phosphate reductoisomerase (EC 1.1.1.267). Genes: dxr (HMPREF9449_01138, H1DFV2)
  2-C-methyl-D-erythritol 4-phosphate + NADP(+) = 1-deoxy-D-xylulose 5-phosphate + NADPH + H(+) [RHEA:13717]
Step 2 of 6: 2-C-methyl-D-erythritol 4-phosphate cytidylyltransferase (EC 2.7.7.60). Genes: ispD (HMPREF9449_01413, H1DGM7)
  2-C-methyl-D-erythritol 4-phosphate + CTP + H(+) = 4-CDP-2-C-methyl-D-erythritol + diphosphate [RHEA:13429]
Step 3 of 6: 4-(cytidine 5'-diphospho)-2-C-methyl-D-erythritol kinase (EC 2.7.1.148). Genes: ispE (HMPREF9449_01033, H1DFJ7)
  4-CDP-2-C-methyl-D-erythritol + ATP = 4-CDP-2-C-methyl-D-erythritol 2-phosphate + ADP + H(+) [RHEA:18437]
Step 4 of 6: 2-C-methyl-D-erythritol 2,4-cyclodiphosphate synthase (EC 4.6.1.12). Genes: ispF (HMPREF9449_02008, H1DJD6)
  4-CDP-2-C-methyl-D-erythritol 2-phosphate = 2-C-methyl-D-erythritol 2,4-cyclic diphosphate + CMP [RHEA:23864]
Step 5 of 6: (E)-4-hydroxy-3-methylbut-2-enyl-diphosphate synthase (flavodoxin) (EC 1.17.7.3). Genes: ispG (HMPREF9449_02198, H1DIG9)
  (2E)-4-hydroxy-3-methylbut-2-enyl diphosphate + oxidized [flavodoxin] + H2O + 2 H(+) = 2-C-methyl-D-erythritol 2,4-cyclic diphosphate + reduced [flavodoxin] [RHEA:43604]
Step 6 of 6: 4-hydroxy-3-methylbut-2-enyl diphosphate reductase (EC 1.17.7.4). Genes: ispH (HMPREF9449_01258, H1DG72)
  dimethylallyl diphosphate + 2 oxidized [2Fe-2S]-[ferredoxin] + H2O = (2E)-4-hydroxy-3-methylbut-2-enyl diphosphate + 2 reduced [2Fe-2S]-[ferredoxin] + 2 H(+) [RHEA:24825]
  isopentenyl diphosphate + 2 oxidized [2Fe-2S]-[ferredoxin] + H2O = (2E)-4-hydroxy-3-methylbut-2-enyl diphosphate + 2 reduced [2Fe-2S]-[ferredoxin] + 2 H(+) [RHEA:24488]
